Lipopolysaccharide Biosynthesis / Recycling in Tepidiphilus thermophilus JCM 19170
Subsystem of EMBL GEMs Tepidiphilus thermophilus JCM 19170, a genome-scale metabolic model of Tepidiphilus thermophilus JCM 19170. It holds 35 reactions and 21 genes.
The model file names no subsystems; reactions are grouped by the subsystem or pathway that their identifiers have in BiGG, VMH, KEGG or MetaCyc, so a group may be only a fragment of its pathway.

1. 3-deoxy -D-manno-octulosonic -acid 8-phosphate synthase (KDOPS), EC 2.5.1.55
   D-Arabinose 5-phosphate + H2O + Phosphoenolpyruvate → 3-Deoxy-D-manno-octulosonate 8-phosphate + Phosphate  (cytosol)
   Genes: WP_055423830.1

2. 3-deoxy-manno-octulosonate-8-phosphatase (KDOPP), EC 3.1.3.45
   H2O + 3-Deoxy-D-manno-octulosonate 8-phosphate → 3-Deoxy-D-manno-2-octulosonate + Phosphate  (cytosol)
   Genes: WP_055422540.1

3. 3-deoxy-manno-octulosonate cytidylyltransferase (KDOCT2), EC 2.7.7.38
   CTP + 3-Deoxy-D-manno-2-octulosonate → CMP-3-deoxy-D-manno-octulosonate + Diphosphate  (cytosol)
   Genes: WP_055423753.1

4. 3-deoxy-D-manno-octulosonic acid transferase (MOAT), EC 2.4.99.12
   CMP-3-deoxy-D-manno-octulosonate + 2,3,2'3'-Tetrakis(beta-hydroxymyristoyl)-D-glucosaminyl-1,6-beta-D-glucosamine 1,4'-bisphosphate → CMP + H+ + KDO-lipid IV(A)  (cytosol)
   Genes: WP_072247876.1

5. 3-deoxy-D-manno-octulosonic acid transferase (MOAT2), EC 2.4.99.13
   CMP-3-deoxy-D-manno-octulosonate + KDO-lipid IV(A) → CMP + H+ + KDO(2)-lipid IV(A)  (cytosol)
   Genes: WP_072247876.1

6. Endotoxin Synthesis (lauroyl transferase) (EDTXS1), EC 2.3.1.241
   Dodecanoyl-ACP (n-C12:0ACP) + KDO(2)-lipid IV(A) → Acyl carrier protein + KDO(2)-lipid IV(A) with laurate  (cytosol)
   Genes: WP_028873872.1

7. UDP-N-acetylglucosamine acyltransferase (UAGAAT), EC 2.3.1.129
   (R)-3-Hydroxytetradecanoyl-[acyl-carrier protein] + UDP-N-acetyl-D-glucosamine ⇌ Acyl carrier protein + UDP-3-O-(3-hydroxytetradecanoyl)-N-acetylglucosamine  (cytosol)
   Genes: WP_055423715.1 or (WP_055423715.1 and WP_055424167.1)

8. UDP-3-O-acetylglucosamine deacetylase (UHGADA), EC 3.5.1.108
   H2O + UDP-3-O-(3-hydroxytetradecanoyl)-N-acetylglucosamine → Acetate + UDP-3-O-(3-hydroxytetradecanoyl)-D-glucosamine  (cytosol)
   Genes: WP_055422637.1

9. UDP-3-O-(3-hydroxymyristoyl)glucosamine acyltransferase (U23GAAT), EC 2.3.1.191
   (R)-3-Hydroxytetradecanoyl-[acyl-carrier protein] + UDP-3-O-(3-hydroxytetradecanoyl)-D-glucosamine → Acyl carrier protein + H+ + UDP-2,3-bis(3-hydroxytetradecanoyl)glucosamine  (cytosol)
   Genes: WP_055423714.1

10. Lipid A disaccaride synthase (LPADSS), EC 2.4.1.182
   2,3-Bis(3-hydroxytetradecanoyl)-beta-D-glucosaminyl 1-phosphate + UDP-2,3-bis(3-hydroxytetradecanoyl)glucosamine → H+ + Lipid A Disaccharide + UDP  (cytosol)
   Genes: WP_055423716.1

11. Tetraacyldisaccharide 4'kinase (TDSK), EC 2.7.1.130
   ATP + Lipid A Disaccharide → ADP + H+ + 2,3,2'3'-Tetrakis(beta-hydroxymyristoyl)-D-glucosaminyl-1,6-beta-D-glucosamine 1,4'-bisphosphate  (cytosol)
   Genes: WP_055423751.1

12. UDP-sugar hydrolase (USHD), EC 3.6.1.54
   H2O + UDP-2,3-bis(3-hydroxytetradecanoyl)glucosamine → 2 H+ + 2,3-Bis(3-hydroxytetradecanoyl)-beta-D-glucosaminyl 1-phosphate + UMP  (cytosol)
   Genes: WP_055422669.1

13. Endotoxin Synthesis (myristoyl transferase) (EDTXS2), EC 2.3.1.243
   KDO(2)-lipid IV(A) with laurate + Myristoyl-ACP (n-C14:0ACP) → Acyl carrier protein + KDO(2)-lipid (A)  (cytosol)

14. Heptosyltransferase I (LPS core synthesis) (HEPT1), EC 2.4
   ADP-L-glycero-D-manno-heptose + KDO(2)-lipid (A) → ADP + H+ + Heptosyl-kdo2-lipidA  (cytosol)
   Genes: WP_055423987.1

15. Heptosyltransferase II (LPS core synthesis) (HEPT2), EC 2
   ADP-L-glycero-D-manno-heptose + Heptosyl-kdo2-lipidA → ADP + H+ + Heptosyl-heptosyl-kdo2-lipidA  (cytosol)
   Genes: WP_055423937.1

16. LPS heptose kinase I (LPS core synthesis) (HEPK1)
   ATP + Heptosyl-heptosyl-kdo2-lipidA → ADP + H+ + Phospho-heptosyl-heptosyl-kdo2-lipidA  (cytosol)
   Genes: WP_082438433.1

17. Heptosyltransferase III (LPS core synthesis) (HEPT3)
   ADP-L-glycero-D-manno-heptose + Phospho-heptosyl-heptosyl-kdo2-lipidA → ADP + H+ + Heptosyl-phospho-heptosyl-heptosyl-kdo2-lipidA  (cytosol)

18. LPS heptose kinase II (LPS core synthesis) (HEPK2)
   ATP + Heptosyl-phospho-heptosyl-heptosyl-kdo2-lipidA → ADP + H+ + Phospho-heptosyl-phospho-heptosyl-heptosyl-kdo2-lipidA  (cytosol)

19. 3-deoxy-D-manno-octulosonic acid transferase III (LPS core biosynthesis) (MOAT3C)
   CMP-3-deoxy-D-manno-octulosonate + Phospho-heptosyl-phospho-heptosyl-heptosyl-kdo2-lipidA → CMP + H+ + Kdo-phospho-heptosyl-phospho-heptosyl-heptosyl-kdo2-lipidA  (cytosol)

20. Rhamnosyltransferase I (LPS core biosynthesis) (RHAT1)
   DTDP-L-rhamnose + Kdo-phospho-heptosyl-phospho-heptosyl-heptosyl-kdo2-lipidA → DTDP + H+ + Inner core oligosaccharide lipid A (E coli)  (cytosol)

21. Glucosyltransferase I (LPS core synthesis) (GLCTR1)
   Inner core oligosaccharide lipid A (E coli) + UDPglucose → Glucosyl-inner core oligosaccharide lipid A + H+ + UDP  (cytosol)
   Genes: WP_055423945.1

22. Galactosyltransferase I (LPS core synthesis) (GALT1)
   Glucosyl-inner core oligosaccharide lipid A + UDPglucose → Galactosyl-glucosyl-inner core oligosaccharide lipid A + H+ + UDP  (cytosol)

23. Glucosyltransferase II (LPS core synthesis) (GLCTR2)
   Galactosyl-glucosyl-inner core oligosaccharide lipid A + UDPglucose → Glucosyl-galactosyl-glucosyl-inner core oligosaccharide lipid A + H+ + UDP  (cytosol)

24. Glucosyltransferase III (LPS core synthesis) (GLCTR3)
   Glucosyl-galactosyl-glucosyl-inner core oligosaccharide lipid A + UDPglucose → Glucosyl-glucosyl-galactosyl-glucosyl-inner core oligosaccharide lipid A + H+ + UDP  (cytosol)

25. Heptosyltransferase IV (LPS core synthesis) (HEPT4), EC 2.4.1.56
   ADP-L-glycero-D-manno-heptose + Glucosyl-glucosyl-galactosyl-glucosyl-inner core oligosaccharide lipid A → ADP + Core oligosaccharide lipid A + H+  (cytosol)

26. Core oligosaccharide lipid A transport via ABC system (periplasm) (COLIPAabcpp)
   ATP [cytosol] + Core oligosaccharide lipid A [cytosol] + H2O [cytosol] → ADP [cytosol] + H+ [cytosol] + Phosphate [cytosol] + Core oligosaccharide lipid A [periplasm]
   Genes: WP_055423870.1

27. Core oligosaccharide lipid A transport via vector (periplasm to extracellular) (COLIPAtex)
   Core oligosaccharide lipid A [periplasm] → Core oligosaccharide lipid A [extracellular space]

28. Lipid A transport via ABC system (periplasm) (LIPAabcpp)
   ATP [cytosol] + H2O [cytosol] + KDO(2)-lipid (A) [cytosol] → ADP [cytosol] + H+ [cytosol] + Phosphate [cytosol] + KDO(2)-lipid (A) [periplasm]
   Genes: WP_055423870.1

29. Lipid A transport via ABC system (periplasm to extracellular) (LIPAabctex)
   ATP [cytosol] + H2O [cytosol] + KDO(2)-lipid (A) [periplasm] → ADP [cytosol] + H+ [cytosol] + Phosphate [cytosol] + KDO(2)-lipid (A) [extracellular space]

30. Lipid A transport via vector (periplasm to extracellular) (LIPAtex)
   KDO(2)-lipid (A) [periplasm] → KDO(2)-lipid (A) [extracellular space]

31. Sedoheptulose 7-phosphate isomerase (S7PI), EC 5.3.1.28
   Sedoheptulose 7-phosphate → D-Glycero-D-manno-heptose 7-phosphate  (cytosol)
   Genes: WP_055423935.1

32. D-glycero-D-manno-heptose 7-phosphate kinase (GMHEPK)
   ATP + D-Glycero-D-manno-heptose 7-phosphate → ADP + D-Glycero-D-manno-heptose 1,7-bisphosphate + H+  (cytosol)
   Genes: WP_055423936.1

33. D-glycero-D-manno-heptose 1,7-bisphosphate phosphatase (GMHEPPA)
   D-Glycero-D-manno-heptose 1,7-bisphosphate + H2O → D-Glycero-D-manno-heptose 1-phosphate + Phosphate  (cytosol)
   Genes: WP_055424207.1

34. D-glycero-D-manno-hepose 1-phosphate adenyltransferase (GMHEPAT), EC 2.7.7.70
   ATP + D-Glycero-D-manno-heptose 1-phosphate + H+ → ADP-D-glycero-D-manno-heptose + Diphosphate  (cytosol)
   Genes: WP_055423936.1

35. ADP-D-glycero-D-manno-heptose epimerase (AGMHE), EC 5.1.3.20
   ADP-D-glycero-D-manno-heptose → ADP-L-glycero-D-manno-heptose  (cytosol)
   Genes: WP_055423934.1

Genes: WP_055423934.1, WP_055423870.1, WP_028873872.1, WP_055423945.1, WP_055423936.1, WP_055424207.1, WP_082438433.1, WP_055423987.1, WP_055423937.1, WP_055423753.1, WP_055422540.1, WP_055423830.1, WP_055423716.1, WP_072247876.1, WP_055423935.1, WP_055423751.1, WP_055423714.1, WP_055423715.1, WP_055424167.1, WP_055422637.1, WP_055422669.1